Organism: Thellungiella parvula
Source: PlantRegMap
Method: promoter scan with the factor's binding motif, no further support

Genes with the motif in their promoter (193):
Tp1g00360 Tp1g00940 Tp1g00950 Tp1g01410 Tp1g04620 Tp1g06520 Tp1g07460 Tp1g09640 Tp1g11130 Tp1g14600 Tp1g14700 Tp1g16640 Tp1g16910 Tp1g19420 Tp1g19440 Tp1g21950 Tp1g24040 Tp1g24550 Tp1g27040 Tp1g27630 Tp1g30640 Tp1g33780 Tp2g03940 Tp2g05910 Tp2g06960
Tp2g07110 Tp2g08510 Tp2g10250 Tp2g11680 Tp2g13840 Tp2g13850 Tp2g16740 Tp2g17410 Tp2g17720 Tp2g17730 Tp2g18640 Tp2g20320 Tp2g20530 Tp2g20720 Tp2g20920 Tp2g21200 Tp2g21240 Tp2g22910 Tp2g23700 Tp2g24710 Tp2g25830 Tp2g29010 Tp2g29150 Tp2g29170 Tp2g30450
Tp2g30470 Tp3g00440 Tp3g00510 Tp3g01660 Tp3g01740 Tp3g01810 Tp3g04100 Tp3g08360 Tp3g09930 Tp3g11440 Tp3g12860 Tp3g12870 Tp3g12910 Tp3g15400 Tp3g16840 Tp3g17610 Tp3g21220 Tp3g21950 Tp3g28110 Tp3g28600 Tp3g29330 Tp3g31460 Tp3g31510 Tp3g33680 Tp3g33690
Tp3g33890 Tp3g33980 Tp4g00520 Tp4g01460 Tp4g02540 Tp4g03060 Tp4g03100 Tp4g03970 Tp4g04970 Tp4g05950 Tp4g06310 Tp4g09160 Tp4g10270 Tp4g11280 Tp4g12240 Tp4g13440 Tp4g14550 Tp4g14890 Tp4g15900 Tp4g17130 Tp4g18940 Tp4g19510 Tp4g19910 Tp4g22830 Tp4g26850
Tp4g27490 Tp4g28920 Tp4g29660 Tp5g02510 Tp5g02780 Tp5g03730 Tp5g04000 Tp5g05550 Tp5g06590 Tp5g07760 Tp5g10720 Tp5g11130 Tp5g12890 Tp5g13450 Tp5g16000 Tp5g16180 Tp5g16350 Tp5g16660 Tp5g18250 Tp5g25790 Tp5g25870 Tp5g27980 Tp5g27990 Tp5g28790 Tp5g31240
Tp5g31250 Tp5g32260 Tp5g33010 Tp5g33060 Tp5g35850 Tp6g01660 Tp6g02080 Tp6g02090 Tp6g03130 Tp6g03900 Tp6g04800 Tp6g05130 Tp6g07330 Tp6g07430 Tp6g10190 Tp6g11240 Tp6g11850 Tp6g14530 Tp6g15400 Tp6g21630 Tp6g25300 Tp6g25390 Tp6g25660 Tp6g26020 Tp6g26600
Tp6g28120 Tp6g28460 Tp6g28710 Tp6g29220 Tp6g29960 Tp6g30380 Tp6g32590 Tp6g33290 Tp6g33500 Tp6g36990 Tp6g39440 Tp6g39790 Tp6g40770 Tp6g40790 Tp7g01380 Tp7g02570 Tp7g06870 Tp7g10330 Tp7g13050 Tp7g13060 Tp7g13400 Tp7g14380 Tp7g14760 Tp7g14860 Tp7g16620
Tp7g17660 Tp7g19040 Tp7g21080 Tp7g22310 Tp7g22940 Tp7g24860 Tp7g26420 Tp7g28160 Tp7g28210 Tp7g28740 Tp7g28760 Tp7g28770 Tp7g30270 Tp7g31350 Tp7g31360 Tp7g33130 Tp7g35280 Tp7g35830

Regulon: Tp4g13710 targets
